# Cyanoamino acid metabolism - Luteibacter flocculans
KEGG pathway lfl00460
Organism: Luteibacter flocculans (Prokaryotes > Bacteria > other Gammaproteobacteria > Luteibacter)
Derived from the reference map by orthology, which does not show that the pathway is active here.
Class: Metabolism > Metabolism of other amino acids

Reactions
- L-Asparagine => L-Aspartate. L-Asparagine + H2O <=> L-Aspartate + Ammonia (R00485, EC 3.5.1.1). Catalysed by L-asparaginase: IM816_04490.
- 3-Cyano-L-alanine => gamma-Glutamyl-beta-cyanoalanine. 3-Cyano-L-alanine + L-Glutamate <=> gamma-Glutamyl-beta-cyanoalanine + H2O (R03970, EC 2.3.2.2). Catalysed by gamma-glutamyltranspeptidase / glutathione hydrolase: ggt (IM816_13535).
- 3-Aminopropiononitrile => gamma-Glutamyl-beta-aminopropiononitrile. 3-Aminopropiononitrile + L-Glutamate <=> gamma-Glutamyl-beta-aminopropiononitrile + H2O (R03971, EC 2.3.2.2). Catalysed by gamma-glutamyltranspeptidase / glutathione hydrolase: ggt.
- Dhurrin => (S)-4-Hydroxymandelonitrile. Dhurrin + H2O <=> (S)-4-Hydroxymandelonitrile + beta-D-Glucose (R10035, EC 3.2.1.21). Catalysed by beta-glucosidase: bglX (IM816_00255), IM816_00465, IM816_09095, IM816_10540, bglX (IM816_10865).
- Glycine <=> L-Serine. 5,10-Methylenetetrahydrofolate + Glycine + H2O <=> Tetrahydrofolate + L-Serine (R00945, EC 2.1.2.1). Catalysed by glycine hydroxymethyltransferase: IM816_03330.
- Prunasin => Mandelonitrile. Prunasin + H2O <=> Mandelonitrile + D-Glucose (R02558, EC 3.2.1.21). Catalysed by beta-glucosidase: bglX, IM816_00465, IM816_09095, IM816_10540.
- Amygdalin => Prunasin. Prunasin + D-Glucose <=> Amygdalin + H2O (R02985, EC 3.2.1.21). Catalysed by beta-glucosidase: bglX, IM816_00465, IM816_09095, IM816_10540.
- Lotaustralin => (2R)-2-Hydroxy-2-methylbutanenitrile. Lotaustralin + H2O <=> (2R)-2-Hydroxy-2-methylbutanenitrile + beta-D-Glucose (R10039, EC 3.2.1.21). Catalysed by beta-glucosidase: bglX, IM816_00465, IM816_09095, IM816_10540.
- Linamarin => Acetone cyanohydrin. Linamarin + H2O <=> Acetone cyanohydrin + beta-D-Glucose (R10040, EC 3.2.1.21). Catalysed by beta-glucosidase: bglX, IM816_00465, IM816_09095, IM816_10540.
